Membrane bioenergetics in Bacillus beveridgei MLTeJB
Subsystem of EMBL GEMs Bacillus beveridgei MLTeJB, a genome-scale metabolic model of Bacillus beveridgei MLTeJB. It holds 3 reactions and 6 genes.
The model file names no subsystems; reactions are grouped by the subsystem or pathway that their identifiers have in BiGG, VMH, KEGG or MetaCyc, so a group may be only a fragment of its pathway.

1. FMN reductase  NADPH dependent
   FMN + H+ + NADPH → NADP+ + Flavin mononucleotide reduced  (cytosol)
   Genes: WP_084007335.1

2. NADH dehydrogenase  Menaquinone 7  no proton
   H+ + NADH + Menaquinone 7 → NAD+ + Menaquinol 7  (cytosol)
   Genes: WP_069364155.1 or WP_069364161.1

3. Nitrate reductase
   2 H+ [cytosol] + Nitrate [cytosol] + Menaquinol 7 [cytosol] → H2O [cytosol] + Nitrite [cytosol] + 2 H+ [extracellular space] + Menaquinone 7 [cytosol]
   Genes: WP_069364289.1 and WP_069364290.1 and WP_084007209.1

Genes: WP_084007335.1, WP_069364155.1, WP_069364161.1, WP_069364289.1, WP_069364290.1, WP_084007209.1